Organism: Glycine max
Source: PlantRegMap
Method: promoter motif matches that lie in conserved elements or pass the FunTFBS conservation filter

Targets with a functional binding site (FunTFBS) (77):
Glyma.01G036100, Glyma.01G036300, Glyma.01G150500, Glyma.01G172100, Glyma.02G194400, Glyma.02G234200, Glyma.02G270600, Glyma.02G280100, Glyma.02G311900, Glyma.03G042500, Glyma.03G165100, Glyma.03G264100, Glyma.04G176400, Glyma.04G177900, Glyma.06G074100, Glyma.06G239300, Glyma.07G099800, Glyma.07G103900, Glyma.07G153800, Glyma.07G174900, Glyma.07G198000, Glyma.07G270800, Glyma.08G044400, Glyma.08G297400, Glyma.08G337000,
Glyma.09G018800, Glyma.09G047800, Glyma.09G058500, Glyma.09G062100, Glyma.09G130900, Glyma.09G179100, Glyma.09G229200, Glyma.10G021200, Glyma.10G033800, Glyma.10G083100, Glyma.11G094800, Glyma.11G139500, Glyma.11G208300, Glyma.12G017900, Glyma.12G018400, Glyma.12G063100, Glyma.12G176100, Glyma.12G209800, Glyma.13G104600, Glyma.13G290800, Glyma.13G326200, Glyma.14G034700, Glyma.14G084600, Glyma.14G098200, Glyma.14G105800,
Glyma.14G110700, Glyma.14G134700, Glyma.15G029900, Glyma.15G155200, Glyma.15G177900, Glyma.16G167200, Glyma.16G212400, Glyma.17G015800, Glyma.17G057100, Glyma.17G133400, Glyma.17G196300, Glyma.17G217000, Glyma.17G232900, Glyma.17G240300, Glyma.18G028800, Glyma.18G040500, Glyma.18G118400, Glyma.18G238200, Glyma.18G267500, Glyma.18G287200, Glyma.19G005500, Glyma.19G066400, Glyma.19G158700, Glyma.19G247600, Glyma.20G015800,
Glyma.20G053600, Glyma.U036800

Targets with a motif in a conserved element (149):
Glyma.01G010400, Glyma.01G019300, Glyma.01G036600, Glyma.01G098200, Glyma.01G128100, Glyma.01G135600, Glyma.01G167200, Glyma.01G174700, Glyma.01G180400, Glyma.01G245700, Glyma.02G009800, Glyma.02G029400, Glyma.02G058100, Glyma.02G061300, Glyma.02G081800, Glyma.02G094500, Glyma.02G200800, Glyma.02G204400, Glyma.02G236400, Glyma.02G248200, Glyma.02G271200, Glyma.03G065400, Glyma.03G186400, Glyma.04G031500, Glyma.04G171100,
Glyma.04G214700, Glyma.04G229900, Glyma.05G008400, Glyma.05G014700, Glyma.05G017400, Glyma.05G026000, Glyma.05G094500, Glyma.05G119700, Glyma.05G120100, Glyma.05G176900, Glyma.05G195000, Glyma.05G205400, Glyma.06G031600, Glyma.06G113900, Glyma.06G141800, Glyma.06G172800, Glyma.06G187000, Glyma.06G215200, Glyma.06G218800, Glyma.06G290200, Glyma.07G034500, Glyma.07G067700, Glyma.07G122800, Glyma.07G142800, Glyma.07G168600,
Glyma.07G218200, Glyma.07G229700, Glyma.07G254100, Glyma.08G012300, Glyma.08G168100, Glyma.08G181400, Glyma.08G211000, Glyma.08G230300, Glyma.08G253200, Glyma.08G309600, Glyma.09G027700, Glyma.09G049000, Glyma.09G156200, Glyma.09G162000, Glyma.09G224400, Glyma.09G251000, Glyma.10G009200, Glyma.10G010400, Glyma.10G011000, Glyma.10G070600, Glyma.10G124500, Glyma.10G130800, Glyma.10G173600, Glyma.10G218000, Glyma.11G060700,
Glyma.11G063800, Glyma.11G065500, Glyma.11G071100, Glyma.11G108200, Glyma.11G160300, Glyma.11G210200, Glyma.12G002400, Glyma.12G116800, Glyma.12G210500, Glyma.13G029000, Glyma.13G052400, Glyma.13G100600, Glyma.13G101800, Glyma.13G102000, Glyma.13G103100, Glyma.13G157400, Glyma.13G220300, Glyma.13G225900, Glyma.13G251500, Glyma.13G254800, Glyma.13G308000, Glyma.13G316300, Glyma.13G323800, Glyma.14G027600, Glyma.14G028300,
Glyma.14G068300, Glyma.14G094400, Glyma.14G153800, Glyma.14G201800, Glyma.15G001800, Glyma.15G006700, Glyma.15G014700, Glyma.15G032600, Glyma.15G050900, Glyma.15G086200, Glyma.15G121000, Glyma.15G266500, Glyma.16G081500, Glyma.16G101700, Glyma.16G147800, Glyma.16G177500, Glyma.16G196400, Glyma.16G206900, Glyma.16G213300, Glyma.17G009700, Glyma.17G033000, Glyma.17G052400, Glyma.17G054300, Glyma.17G057200, Glyma.17G097200,
Glyma.17G123200, Glyma.17G166200, Glyma.17G210200, Glyma.17G229100, Glyma.18G011200, Glyma.18G023000, Glyma.18G054100, Glyma.18G073800, Glyma.18G106500, Glyma.18G180400, Glyma.18G186100, Glyma.18G204800, Glyma.18G226200, Glyma.18G241500, Glyma.18G272100, Glyma.18G275800, Glyma.20G012900, Glyma.20G013000, Glyma.20G081500, Glyma.20G154500, Glyma.20G163800, Glyma.20G188000, Glyma.U028900, Glyma.U029600

Regulon: Glyma.08G082400 targets
